Iron-sulfur cluster biosynthesis in Mediterraneibacter butyricigenes

Class: Cofactor biosynthesis. Proteins placed by automatic annotation (unreviewed entries).

Member: cysteine desulfurase (EC 2.8.1.7). Genes: iscS2 (KGMB01110_28920, A0A391P7Z5)
  (sulfur carrier)-H + L-cysteine = (sulfur carrier)-SH + L-alanine [RHEA:43892]
